# Bacterial chemotaxis - Helicobacter apodemus
KEGG pathway had02030
Organism: Helicobacter apodemus (Prokaryotes > Bacteria > Campylobacterota > Helicobacter)
Genes are placed on KEGG's reference pathway by orthology. The organism may not use every step.
Only part of this genome's gene assignments is listed here.
Class: Cellular Processes > Cell motility

[Interactions and regulation (reference wiring, genes placed by orthology)]
- CDV25_09690 [fliG] acts indirectly on CDV25_04145 [motB].

[Genes]
- CDV25_01510: chemotaxis protein [K00575; EC 2.1.1.80]
- CDV25_09690: flagellar motor switch protein FliG [K02410]
- CDV25_04145: motility protein MotB [K02557]
- CDV25_01945: chemotaxis protein CheV [K03415]
